Heme O biosynthesis in Streptomyces aurantiacus

Class: Porphyrin-containing compound metabolism. Proteins placed by automatic annotation (unreviewed entries).

Sub-pathway: heme O from protoheme
Step 1 of 1: heme o synthase (EC 2.5.1.141). Genes: ctaB (GCM10017557_63120, A0A7G1P6Q8)
  heme b + (2E,6E)-farnesyl diphosphate + H2O = Fe(II)-heme o + diphosphate [RHEA:28070]
